1241982.8 (emmamglass/ProbioticsAndWomensHealth): Cysteine and methionine metabolism
Organism: Chryseobacterium nakagawai
25 reactions and 37 genes.
The model file names no subsystems; reactions are grouped by the subsystem or pathway that their identifiers have in BiGG, VMH, KEGG or MetaCyc, so a group may be only a fragment of its pathway.
The model names genes by KEGG entries, such as chz:CHSO_3895. These are probably homologs, not this organism's own genes.

- NAD + (2R)-3-Sulfolactate <=> NADH + H+ + 3-Sulfopyruvate in the cytosol. (R)-2-hydroxyacid:NAD+ oxidoreductase (EC 1.1.1.272, 1.1.1.337), encoded by chz:CHSO_3895.
- L-Cysteate + 2-Oxoglutarate <=> L-Glutamate + 3-Sulfopyruvate in the cytosol. L-Cysteate:2-oxoglutarate aminotransferase (EC 2.6.1.1), encoded by cnk:EG343_02315 or cnk:EG343_25480 or cnk:EG343_09295.
- 3-Sulfinoalanine + 2-Oxoglutarate <=> 3-Sulfinopyruvate + L-Glutamate in the cytosol. 3-Sulfino-L-Alanine:2-Oxoglutarate Aminotransferase (EC 2.6.1.1), encoded by cnk:EG343_02315 or cnk:EG343_25480 or cnk:EG343_09295.
- L-Glutamate + Mercaptopyruvate <=> 2-Oxoglutarate + L-Cysteine in the cytosol. CGT (EC 2.6.1.1, 2.6.1.3), encoded by cnk:EG343_02315 or cnk:EG343_25480 or cnk:EG343_09295.
- L-Glutamate + 4-methylthio 2-oxobutyrate <=> 2-Oxoglutarate + L-Methionine in the cytosol. 2-keto-4-methylthiobutyrate transamination (EC 2.6.1.5, 2.6.1.57), encoded by mdv:C5Q96_00430.
- Homocysteine + 5-Methyltetrahydrofolate <=> L-Methionine + Tetrahydrofolate in the cytosol. 5-Methyltetrahydrofolate:L-homocysteine S-methyltransferase (EC 2.1.1.13), encoded by daa:AKL17_2636 or cnk:EG343_16785 or cnk:EG343_16775.
- H2O + L-Methionine + trdox <=> L-Methionine S-oxide + trdrd in the cytosol. L-methionine:oxidized-thioredoxin S-oxidoreductase (EC 1.8.4.13, 1.8.4.14), encoded by cnk:EG343_21895.
- H2O + L-Methionine => MTTL + NH3 + 2-Oxobutyrate in the cytosol. L-Methionine methanethiol-lyase (deaminating) (EC 4.4.1.11), encoded by cnk:EG343_22440.
- H2O + ATP + L-Methionine => Phosphate + PPi + S-Adenosyl-L-methionine + H+ in the cytosol. Methionine Adenosyltransferase (EC 2.5.1.6), encoded by cnk:EG343_12575.
- DNA cytosine + S-Adenosyl-L-methionine <=> DNA 5-methylcytosine + S-Adenosyl-homocysteine + H+ in the cytosol. DNA (cytosine-5-)-methyltransferase (EC 2.1.1.37), encoded by cnk:EG343_18020 or cnk:EG343_25020 or flm:MY04_0657 or pseu:Pse7367_3728 or dsw:QR90_05065 or cnk:EG343_21665 or mani:DP067_03585.
- H2O + S-Adenosyl-homocysteine <=> S-Ribosylhomocysteine + Adenine in the cytosol. S-Adenosyl-L-homocysteine homocysteinylribohydrolase (EC 3.2.2.9), encoded by cnk:EG343_01455.
- 5-Methylthioadenosine + H2O <=> 5-Methylthio-D-ribose + Adenine in the cytosol. 5'-methylthioadenosine nucleosidase (EC 3.2.2.16, 3.2.2.9), encoded by cnk:EG343_01455.
- methylthioribose-1-phosphate + Adenine => Phosphate + 5-Methylthioadenosine in the cytosol. S-Methyl-5'-Thioadenosine:Phosphate S-Methyl-5-Thio-Alpha-D-Ribosyl-Transferase (EC 2.4.2.28), encoded by thef:E1B22_09150.
- H2O + S-Adenosyl-homocysteine <=> Homocysteine + Adenosine in the cytosol. ADENOSYLHOMOCYSTEINASE-RXN (EC 3.3.1.1), encoded by cnk:EG343_06960.
- Homocysteine + 5-Methyltetrahydropteroyltri-L-glutamate => L-Methionine + Tetrahydropteroyltri-L-glutamate in the cytosol. 5-Methyltetrahydropteroyltriglutamate---Homocysteine S-Methyltransferase (EC 2.1.1.14), encoded by cnk:EG343_01925.
- H2O + L-Cysteine => NH3 + Pyruvate + H+ + H2S in the cytosol. L-Cysteine Hydrogen-Sulfide-Lyase (Deaminating; Pyruvate-Forming) (EC 4.1.99.1, 4.4.1.1, 4.4.1.28), encoded by cnk:EG343_07800 or fbr:FBFL15_1297.
- Mercaptopyruvate + Sulfite <=> Pyruvate + H2S2O3 in the cytosol. 3-Mercaptopyruvate:cyanide sulfurtransferase (EC 2.8.1.2), encoded by cnk:EG343_14510 or cnk:EG343_21310 or evi:Echvi_3538.
- L-Cystine + H2O <=> Thiocysteine + NH3 + Pyruvate in the cytosol. L-Cystine L-Cysteine-Lyase (Deaminating) (EC 4.4.1.1, 4.4.1.8), encoded by cnk:EG343_07800 or fbr:FBFL15_1297.
- H2O + L-Cysteate <=> NH3 + Pyruvate + Sulfite in the cytosol. L-cysteate bisulfite-lyase (deaminating) (EC 4.4.1.25), encoded by cnk:EG343_05330.
- H2S + O-Acetyl-L-serine => Acetate + L-Cysteine in the cytosol. Cysteine Synthase (EC 2.5.1.47, 2.5.1.65), encoded by pfla:Pflav_073950 or cnk:EG343_01820.
- Acetyl-CoA + L-Serine <=> O-Acetyl-L-serine + CoA in the cytosol. Serine Acetyltransferase (EC 2.3.1.30), encoded by bsym:CIT39_05030 or cnk:EG343_01815 or cnk:EG343_15760 or azz:DEW08_22585.
- H2O + (2R)-2-azaniumyl-4-{[(2R)-2-azaniumyl-2-carboxylatoethyl]sulfanyl}butanoate => NH3 + Pyruvate + Homocysteine in the cytosol. Beta-cystathionase (EC 4.4.1.8), encoded by fbr:FBFL15_1297.
- L-Serine <=> Dehydroalanine + H2O in the cytosol. L-Serine hydro-lyase (deaminating) (EC 4.3.1.17), encoded by cnk:EG343_22070.
- Succinyl-CoA + L-Homoserine => O-Succinyl-L-homoserine + CoA in the cytosol. Homoserine O-Succinyltransferase (EC 2.3.1.46), encoded by cnk:EG343_16760 or spik:EXU85_11320.
- Acetyl-CoA + L-Homoserine => O-Acetyl-L-homoserine + CoA in the cytosol. Acetyl-CoA:L-homoserine O-acetyltransferase (EC 2.3.1.31), encoded by cnk:EG343_16760 or spik:EXU85_11320.